# Caffeine metabolism - Nyctereutes procyonoides (raccoon dog)
KEGG pathway npo00232
Organism: Nyctereutes procyonoides (raccoon dog) (Eukaryotes > Animals > Mammals > Carnivora)
Derived from the reference map by orthology, which does not show that the pathway is active here.
Class: Metabolism > Biosynthesis of other secondary metabolites

Reactions
- Caffeine => 1,7-Dimethylxanthine. Caffeine + NADPH + Oxygen + H+ <=> 1,7-Dimethylxanthine + NADP+ + Formaldehyde + H2O (R07939, EC 1.14.14.1). Catalysed by cytochrome P450 family 1 subfamily A2: 129506143.
- 1-Methylxanthine => 1-Methyluric acid. 1-Methylxanthine + H2O + Oxygen <=> 1-Methyluric acid + Hydrogen peroxide (R07942, EC 1.17.3.2). Catalysed by xanthine dehydrogenase/oxidase: XDH (129510825).
- 1,3,7-Trimethyluric acid => 3,6,8-Trimethylallantoin. 1,3,7-Trimethyluric acid + Oxygen + 2 H2O <=> 3,6,8-Trimethylallantoin + CO2 + Hydrogen peroxide (R07981, EC 1.7.3.3). Catalysed by urate oxidase: 129520277.
- 1,7-Dimethylxanthine <=> 1-Methylxanthine (R07943, EC 1.14.14.1). Catalysed by cytochrome P450 family 1 subfamily A2: 129506143.
- 1,7-Dimethylxanthine <=> 1,7-Dimethyluric acid (R07945, EC 1.14.14.1). Catalysed by cytochrome P450 family 1 subfamily A2: 129506143.
- 1,7-Dimethylxanthine => 1,7-Dimethyluric acid. 1,7-Dimethylxanthine + Oxygen + H2O <=> 1,7-Dimethyluric acid + Hydrogen peroxide (R07977, EC 1.17.3.2). Catalysed by xanthine dehydrogenase/oxidase: XDH.
- Theobromine => 3,7-Dimethyluric acid. Theobromine + H2O + Oxygen <=> 3,7-Dimethyluric acid + Hydrogen peroxide (R07978, EC 1.17.3.2). Catalysed by xanthine dehydrogenase/oxidase: XDH.
- 7-Methylxanthine => 7-Methyluric acid. 7-Methylxanthine + Oxygen + H2O <=> 7-Methyluric acid + Hydrogen peroxide (R07979, EC 1.17.3.2). Catalysed by xanthine dehydrogenase/oxidase: XDH.
